AMP biosynthesis via de novo pathway in Cryobacterium adonitolivorans

Class: Purine metabolism. Proteins placed by automatic annotation (unreviewed entries).

Sub-pathway: AMP from IMP
Step 1 of 2: adenylosuccinate synthase (EC 6.3.4.4). Genes: purA (E3O42_08745, A0A4R8W5M2)
  IMP + L-aspartate + GTP = N(6)-(1,2-dicarboxyethyl)-AMP + GDP + phosphate + 2 H(+) [RHEA:15753]
